(R)-mevalonate biosynthesis in Halopenitus malekzadehii

Class: Metabolic intermediate biosynthesis. Proteins placed by automatic annotation (unreviewed entries).

Sub-pathway: (R)-mevalonate from acetyl-CoA
Step 3 of 3: hydroxymethylglutaryl-CoA reductase (NADPH) (EC 1.1.1.34). Genes: SAMN05192561_10442 (A0A1H6IXA2)
  (R)-mevalonate + 2 NADP(+) + CoA = (3S)-3-hydroxy-3-methylglutaryl-CoA + 2 NADPH + 2 H(+) [RHEA:15989]
